MapMan bin: Protein homeostasis > autophagy > phagophore expansion > ATG8-binding cargo receptor activities > cargo receptor protein (PUX7/8/9/13)
Species: Marchantia polymorpha
Database: MapMan bin assignment (PLAZA 5.0)
Identifier: 19.3.3.1.4
Parent bin: Protein homeostasis > autophagy > phagophore expansion > ATG8-binding cargo receptor activities

Genes assigned to this bin (2):
- Mapoly0001s0364
- Mapoly0009s0063
